One subsystem of EMBL GEMs Bacillus campisalis SA2 6, a genome-scale metabolic model of Bacillus campisalis SA2 6: 15 reactions and 13 genes.
The model file names no subsystems; reactions are grouped by the subsystem or pathway that their identifiers have in BiGG, VMH, KEGG or MetaCyc, so a group may be only a fragment of its pathway.

- H2O + NAD+ + Propanal => 2 H+ + NADH + Propionate (n-C3:0) in the cytosol. Aldehyde dehydrogenase  propanal  NAD, encoded by WP_046523938.1 or WP_046525502.1.
- H2O + NAD+ + Aminoacetaldehyde => Glycine + H+ + NADH in the cytosol. Aldehyde dehydrogenase  aminoacetaldehyde  NAD, encoded by WP_046523938.1 or WP_046525502.1.
- H2O + NAD+ + Hexanal => 2 H+ + Hexanoate (n-C6:0) + NADH in the cytosol. Aldehyde dehydrogenase  hexanal  NAD (EC 1.2.1.3, 1.2.1.36, 1.2.1.48), encoded by WP_046523938.1 or WP_046525502.1.
- L-Arabinose + H+ + NADPH <=> NADP+ + L Arabinitol in the cytosol. Arabinose reductase (EC 1.1.1.2, 1.1.1.21), encoded by WP_046521734.1 or WP_046521976.1.
- H2O + Formamide => Formate + Ammonium in the cytosol. FORAMD (EC 3.5.1.49), no gene assigned.
- 2 Glyoxylate + H+ => CO2 + 2 Hydroxy 3 oxopropanoate in the cytosol. Glyoxalate carboligase (EC 4.1.1.47), no gene assigned.
- (R)-Glycerate + NAD+ <=> H+ + NADH + 2 Hydroxy 3 oxopropanoate in the cytosol. 2 hydroxy 3 oxopropionate reductase  NAD (EC 1.1.1, 1.1.1.60), encoded by WP_046526014.1.
- ATP + D Gluconate => 6-Phospho-D-gluconate + ADP + H+ in the cytosol. Gluconokinase (EC 2.7.1.12), encoded by WP_046524347.1.
- ATP + 2-Inosose => ADP + Dihydroxyacetone phosphate + 2 H+ + Malonate semialdehyde in the cytosol. Inositol catabolic reactions  lumped, no gene assigned.
- 2-Methylcitrate <=> Methylisocitrate in the cytosol. Methyl cis aconitase, no gene assigned.
- 2 H2O + Dextrin => 2 D-Glucose in the cytosol. Maltodextrin glucosidase  dextrin, encoded by WP_046524707.1.
- Beta D glucose 6 phosphate <=> Beta D Glucose 1 phosphate in the cytosol. B phosphoglucomutase (EC 5.4.2.6), encoded by WP_046523852.1.
- H2O + Salicin 6-phosphate => D-Glucose 6-phosphate + 2 Hydroxymethyl phenol in the cytosol. Salicin 6 phosphate glucohydrolase (EC 3.2.1.86), encoded by WP_046525275.1.
- FADH2 [cytosol] + 2 H+ [extracellular space] + Menaquinone 7 [cytosol] => FAD [cytosol] + 2 H+ [cytosol] + Menaquinol 7 [cytosol]. Succinate dehydrogenase, encoded by WP_046523396.1 and WP_046523397.1 and WP_046523398.1.
- H+ + L-tartrate => CO2 + (R)-Glycerate in the cytosol. Tartrate decarboxylase (EC 4.1.1.73), encoded by WP_046523663.1.

Genes: WP_046523938.1, WP_046525502.1, WP_046521734.1, WP_046521976.1, WP_046524347.1, WP_046526014.1, WP_046524707.1, WP_046523852.1, WP_046525275.1, WP_046523396.1, WP_046523397.1, WP_046523398.1, WP_046523663.1

Subsystem: Carbohydrates and related molecules